Pathway: Neuroactive ligand signaling - Rhizoctonia solani
KEGG pathway rsx04082
Organism: Rhizoctonia solani (Eukaryotes > Fungi > Basidiomycetes > Agaricomycetes)
Derived from the reference map by orthology, which does not show that the pathway is active here.
Only part of this genome's gene assignments is listed here.
Class: Environmental Information Processing > Signaling molecules and interaction

Genes
  RhiXN_09226: protein kinase C [K02677; EC 2.7.11.13]
  RhiXN_02584: protein kinase A [K04345; EC 2.7.11.11]
  RhiXN_02556: G-protein alpha subunit [K04534]
  RhiXN_06628: G-protein alpha subunit [K04630]
